Organism: Pantoea conspicua. Proteins placed by automatic annotation (unreviewed entries).

Sub-pathway: UDP from UMP (UMPK route)
Step 1 of 1: UMP kinase (EC 2.7.4.22). Genes: pyrH (HA41_11705, A0A1X1BVA9)
  UMP + ATP = UDP + ADP [RHEA:24400]

Sub-pathway: CTP from UDP
Step 2 of 2: CTP synthase (glutamine hydrolyzing) (EC 6.3.4.2). Genes: HA41_17510 (A0A1X1BRX2)
  UTP + L-glutamine + ATP + H2O = CTP + L-glutamate + ADP + phosphate + 2 H(+) [RHEA:26426]
Step 2 of 2: CTP synthase (glutamine hydrolyzing) (EC 6.3.4.2). Genes: pyrG (HA41_10875, A0A1X1BW34)
  UTP + L-glutamine + ATP + H2O = CTP + L-glutamate + ADP + phosphate + 2 H(+) [RHEA:26426]
  UTP + NH4(+) + ATP = CTP + ADP + phosphate + 2 H(+) [RHEA:16597]
  L-glutamine + H2O = L-glutamate + NH4(+) [RHEA:15889]

Pathway: CTP biosynthesis via de novo pathway (pyrimidine metabolism) in Pantoea conspicua.
